One subsystem of EMBL GEMs Thiothrix disciformis DSM 14473, a genome-scale metabolic model of Thiothrix disciformis DSM 14473: 5 reactions and 2 genes.
The model file names no subsystems; reactions are grouped by the subsystem or pathway that their identifiers have in BiGG, VMH, KEGG or MetaCyc, so a group may be only a fragment of its pathway.

1. Acetyl CoA C acyltransferase  decanoyl CoA, EC 2.3.1.16
   Acetyl-CoA + Decanoyl CoA <=> 3-Oxododecanoyl-CoA + CoA  (cytosol)
   Genes: WP_020396352.1

2. Acetyl CoA C acyltransferase  dodecanoyl CoA
   Acetyl-CoA + Dodecanoyl CoA n C120CoA <=> 3-Oxotetradecanoyl-CoA + CoA  (cytosol)
   Genes: WP_020396352.1

3. Acyl CoA dehydrogenase  2 methylbutnoyl CoA, EC 1.3.99.2
   O2 + 2 2-Methylbutanoyl-CoA => 2 H2O + 2 Trans-2-Methylbut-2-enoyl-CoA  (cytosol)
   Genes: WP_020395133.1

4. Acyl CoA dehydrogenase  decanoyl CoA, EC 1.1.1, 1.3.99.3
   NAD+ + Decanoyl CoA <=> Trans-Dec-2-enoyl-CoA + H+ + NADH  (cytosol)
   Genes: WP_020395133.1

5. Acyl CoA dehydrogenase  dodecanoyl CoA
   NAD+ + Dodecanoyl CoA n C120CoA <=> H+ + NADH + Trans Dodec 2 enoyl CoA  (cytosol)
   Genes: WP_020395133.1

Genes: WP_020396352.1, WP_020395133.1

Subsystem: Lipids